Chloroalkane and chloroalkene degradation in unclassified Prevotella (metagenomic species pangenome msp_0251)
Subsystem of Gut microbiome atlas model msp_0251, a genome-scale metabolic model of unclassified Prevotella (metagenomic species pangenome msp_0251). It holds 3 reactions.
The model file names no subsystems; reactions are grouped by the subsystem or pathway that their identifiers have in BiGG, VMH, KEGG or MetaCyc, so a group may be only a fragment of its pathway.

1. rxn06926, EC 1.18.6.1
   H2O + ATP + H+ + Ethyne + Reducedferredoxin <-> ADP + Phosphate + Ethylene + Oxidizedferredoxin  (cytosol)

2. trans-3-Chloro-2-propene-1-ol:NAD+ oxidoreductase, EC 1.1.1.1
   NAD + trans-3-Chloro-2-propene-1-ol <-> NADH + H+ + 3-Chloroallyl aldehyde  (cytosol)

3. cis-3-Chloro-2-propene-1-ol:NAD+ oxidoreductase, EC 1.1.1.1
   NAD + cis-3-Chloro-2-propene-1-ol <-> NADH + H+ + cis-3-Chloroallyl aldehyde  (cytosol)